Organism: Rhizophagus irregularis. Proteins placed by automatic annotation (unreviewed entries).

Member: acyl-CoA oxidase (EC 1.3.3.6). Genes: RhiirA4_394876 (A0A2I1G1S7), RhiirA4_499341 (A0A2I1G402), RhiirA4_500196 (A0A2I1G4A1), RhiirA4_541769 (A0A2I1GCH3), RhiirA4_500650 (A0A2I1H5H8)
  a 2,3-saturated acyl-CoA + O2 = a (2E)-enoyl-CoA + H2O2 [RHEA:38959]

Pathway: peroxisomal fatty acid beta-oxidation (lipid metabolism) in Rhizophagus irregularis.
